One subsystem of Gut microbiome atlas model msp_0724, a genome-scale metabolic model of unclassified Sutterellaceae (metagenomic species pangenome msp_0724): 3 reactions.
The model file names no subsystems; reactions are grouped by the subsystem or pathway that their identifiers have in BiGG, VMH, KEGG or MetaCyc, so a group may be only a fragment of its pathway.

1. CTP:choline-phosphate cytidylyltransferase, EC 2.7.7.15
   CTP + H+ + 2-Trimethylaminoethylphosphonate <-> PPi + CMP-2-trimethylaminoethylphosphonate  (cytosol)

2. CTP:ethanolamine-phosphate cytidylyltransferase, EC 2.7.7.14
   CTP + H+ + Ciliatine <-> PPi + CMPciliatine  (cytosol)

3. acetyl-CoA:demethylphosphinothricin N-acetyltransferase, EC 2.3.1.-, 2.3.1.183
   Acetyl-CoA + Demethylphosphinothricin <-> CoA + N-Adpt  (cytosol)

Subsystem: Phosphonate and phosphinate metabolism